Siroheme biosynthesis in Enterocloster bolteae 90A9

Class: Porphyrin-containing compound metabolism. Proteins placed by automatic annotation (unreviewed entries).

Sub-pathway: sirohydrochlorin from precorrin-2
Step 1 of 1: precorrin-2 dehydrogenase (EC 1.3.1.76). Genes: HMPREF1085_01250 (R0C5Y7)
  precorrin-2 + NAD(+) = sirohydrochlorin + NADH + 2 H(+) [RHEA:15613]
